Organism: Mus musculus
Source: MouseCyc (gene list; steps from MetaCyc)
The source copy stores no step order; order and directions below are inferred from shared metabolites.

Reactions in order:
1. L-tryptophan + dioxygen => N-Formyl-L-kynurenine (EC 1.13.11.11, 1.13.11.52)
2. N-Formyl-L-kynurenine + H2O => L-kynurenine + formate + H+ (EC 3.5.1.9)
3. L-kynurenine + dioxygen + NADPH + H+ => 3-hydroxy-L-kynurenine + H2O + NADP+ (EC 1.14.13.9)
4. 3-hydroxy-L-kynurenine + H2O => H+ + 3-hydroxyanthranilate + L-alanine (EC 3.7.1.3)
5. L-kynurenine + H2O => H+ + L-alanine + anthranilate (EC 3.7.1.3)
   follows step 2
6. anthranilate + dioxygen + FADH2 => H+ + 3-hydroxyanthranilate + H2O + FAD (EC 1.14.14.8)
7. 3-hydroxyanthranilate + dioxygen => H+ + 2-amino-3-carboxymuconate-6-semialdehyde (EC 1.13.11.6)
   follows step 4
8. 2-amino-3-carboxymuconate-6-semialdehyde => 2-aminomuconate semialdehyde + CO2 (EC 4.1.1.45)
9. 2-aminomuconate semialdehyde + NAD+ + H2O => 2 H+ + (2Z,4E)-2-aminomuconate + NADH (EC 1.2.1.32)
10. H2O + (2Z,4E)-2-aminomuconate <=> (3E)-2-oxohex-3-enedioate + ammonium (EC 3.5.99.5)
11. (2Z,4E)-2-aminomuconate + 2 H2O + NADH <=> ammonium hydroxide + 2-oxoadipate + NAD+ (EC 1.1.1)
12. 2-oxoadipate + NAD+ + coenzyme A => CO2 + NADH + glutaryl-CoA (EC 1.2.1)
13. L-kynurenine + 2-oxoglutarate <=> L-glutamate + 4-(2-aminophenyl)-2,4-dioxobutanoate (EC 2.6.1.7)
   follows step 2
14. 4-(2-aminophenyl)-2,4-dioxobutanoate => kynurenate + H2O + H+ (spontaneous)
15. kynurenate + dioxygen + a reduced two electron carrier => 7,8-dihydro-7,8-dihydroxykynurenate + an oxidized electron carrier (EC 1.14.99.2)
16. 7,8-dihydro-7,8-dihydroxykynurenate + NAD+ => 7,8-dihydroxykynurenate + NADH (EC 1.3.1.18)
17. dioxygen + 7,8-dihydroxykynurenate => 5-(3-carboxy-3-oxopropenyl)-4,6-dihydroxypyridine-2-carboxylate + H+ (EC 1.13.11.10)
18. 5-(3-carboxy-3-oxopropenyl)-4,6-dihydroxypyridine-2-carboxylate + a reduced two electron carrier => 5-(3-carboxy-3-oxopropyl)-4,6-dihydroxypyridine-2-carboxylate + an oxidized electron carrier (EC 1.3.1.-)
19. 5-(3-carboxy-3-oxopropyl)-4,6-dihydroxypyridine-2-carboxylate + H+ => 5-(2'-formylethyl)-4,6-dihydroxypicolinate + CO2 (EC 4.1.1.-)
20. 5-(2'-formylethyl)-4,6-dihydroxypicolinate + NADP+ + H2O => 5-(2'-carboxyethyl)-4,6-dihydroxypicolinate + NADPH + 2 H+ (EC 1.2.1.-)
21. 2-aminomuconate semialdehyde => picolinate + H2O (spontaneous)
   follows step 8
22. 3-hydroxy-L-kynurenine + 2-oxoglutarate <=> 4-(2-amino-3-hydroxyphenyl)-2,4-dioxobutanoate + L-glutamate (EC 2.6.1.7)
   follows step 3
23. 4-(2-amino-3-hydroxyphenyl)-2,4-dioxobutanoate => H+ + xanthurenate + H2O (spontaneous)

Genes (16): Ogdh, Acmsd, Kyat1, Kyat3, Aadat, Ido2, Haao, Kynu, Kmo, For5, For1, For3, For4, Afmid, Ido1, Tdo2

The pathway described above is: tryptophan degradation XI (mammalian, via kynurenine)

Identifier: PWY-6309
Pathway class: L-tryptophan Degradation
Sub-pathways: L-tryptophan degradation to 2-amino-3-carboxymuconate semialdehyde; 2-amino-3-carboxymuconate semialdehyde degradation to glutaryl-CoA; L-tryptophan degradation I (via anthranilate)
Expected taxonomic range: Mammalia
Key reactions: tryptophan 2,3-dioxygenase; kynurenine aminotransferase I
References: PMID 18282734, 2384749, 18027945, 12763538, 8764597, 19141084, 9784247, 18182052, 18032661, 9291104, 18603814, 18220779, 16942634, 15018833, 19268309

Summary (from the reference record of this pathway):
General Background

In mammals L-tryptophan is an essential amino acid that must be obtained in the diet. It is utilized in protein synthesis and in biosynthesis of the neurotransmitter serotonin. It is catabolized via the kynurenine pathway in most tissues. This pathway is the major catabolic route of L-tryptophan in mammals, as well as an anabolic source of NAD+. L-tryptophan is also catabolized via the serotonergic pathway in the central nervous system (CNS), producing serotonin and other indoleamines. Metabolites of the kynurenine pathway are involved in many biological processes. In the CNS products of both pathways have consequences for the modulation of physiology and behavior and for the pathophysiology of some diseases (in [PMID 18282734], [PMID 9291104] and reviewed in [PMID 16942634] and [PMID 15018833]). See pathways L-tryptophan degradation to 2-amino-3-carboxymuconate semialdehyde and its pathway links and pathway serotonin and melatonin biosynthesis.

About This Pathway

The kynurenine pathway in mammalian liver is initiated by tryptophan 2,3-dioxygenase, EC 1.13.11.11. In mammalian brain and other peripheral tissues and cells the kynurenine pathway is initiated by indoleamine 2,3-dioxygenase EC 1.13.11.52. This is the first and rate-determining step of this pathway. In addition to the acidic metabolites shown in pathway L-tryptophan degradation to 2-amino-3-carboxymuconate semialdehyde, other reactions can form the acidic, neuroactive metabolites kynurenate, anthranilate, xanthurenate and picolinate, as shown in this pathway.

L-kynurenine can be enzymatically converted to the neuroactive compounds kynurenate (via transamination) or anthranilate (via hydrolysis). 3-hydroxy-L-kynurenine can be enzymatically transaminated to xanthurenate, possibly by the same enzyme that transaminates L-kynurenine. aminocarboxymuconate semialdehyde is an unstable intermediate in the kynurenine pathway that is transformed spontaneously into quinolinate (see linked pathway NAD biosynthesis from 2-amino-3-carboxymuconate semialdehyde), or enzymatically into 2-aminomuconate 6-semialdehyde. 2-aminomuconate 6-semialdehyde can undergo spontaneous cyclization to picolinate, or enzymatic conversion to 2-aminomuconate. picolinate has been identified in body fluids, including cerebrospinal fluid (in [PMID 19141084, 9291104, 18027945] and [PMID 19268309] and reviewed in [PMID 18220779]).

In rat brain slices, evidence has been presented that 3-hydroxyanthranilate may be preferentially produced by microsomal hydroxylation of anthranilate by unspecified hydroxylases [PMID 2384749]. However, mouse studies supported the formation of 3-hydroxyanthranilate from 3-hydroxy-L-kynurenine in brain and from hydroxylation of anthranilate in peripheral tissues [PMID 8764597, 12763538]. Therefore, this remains to be investigated in other species and tissues (in [PMID 9784247]).

As noted above, metabolites of the kynurenine pathway are involved in many biological processes. Some of these metabolites are potentially toxic if their levels are increased in various disorders. The physiological functions of kynurenate, anthranilate, xanthurenate and picolinate are under investigation (reviewed in [PMID 18220779]). xanthurenate is a possible synaptic signaling molecule in brain [PMID 18182052]. Although quinolinate is neurotoxic, kynurenate and picolinate are neuroprotective (in [PMID 18032661]). anthranilate may be involved in oxidative stress and neuronal damage (reviewed in [PMID 19268309]).
